Organism: Zobellella endophytica. Proteins placed by automatic annotation (unreviewed entries).

Member: phosphatidylglycerol--prolipoprotein diacylglyceryl transferase (EC 2.5.1.145). Genes: lgt (C7H85_16955, A0A2P7QXJ6)
  L-cysteinyl-[prolipoprotein] + a 1,2-diacyl-sn-glycero-3-phospho-(1'-sn-glycerol) = an S-1,2-diacyl-sn-glyceryl-L-cysteinyl-[prolipoprotein] + sn-glycerol 1-phosphate + H(+) [RHEA:56712]

Pathway: lipoprotein biosynthesis (diacylglyceryl transfer) (protein modification) in Zobellella endophytica.
